Phytoene biosynthesis in Streptomyces violaceusniger Tu 4113

Class: Carotenoid biosynthesis. Proteins placed by automatic annotation (unreviewed entries).

Other members. Genes: Strvi_2864 (G2P4F6)
